Tetrahydrofolate interconversion in Hathewaya histolytica

Class: One-carbon metabolism. Proteins placed by automatic annotation (unreviewed entries).

Member: glycine hydroxymethyltransferase (EC 2.1.2.1). Genes: glyA (NCTC503_02562, A0A4U9RU20)
  (6R)-5,10-methylene-5,6,7,8-tetrahydrofolate + glycine + H2O = (6S)-5,6,7,8-tetrahydrofolate + L-serine [RHEA:15481]
Member: formate--tetrahydrofolate ligase (EC 6.3.4.3). Genes: fhs (NCTC503_02496, A0A4U9RW61)
  (6S)-5,6,7,8-tetrahydrofolate + formate + ATP = (6R)-10-formyltetrahydrofolate + ADP + phosphate [RHEA:20221]
Member: methenyltetrahydrofolate cyclohydrolase (EC 3.5.4.9); methylenetetrahydrofolate dehydrogenase (NADP(+)) (EC 1.5.1.5). Genes: folD (NCTC503_01196, A0A4U9RD01)
  (6R)-5,10-methenyltetrahydrofolate + H2O = (6R)-10-formyltetrahydrofolate + H(+) [RHEA:23700]
  (6R)-5,10-methylene-5,6,7,8-tetrahydrofolate + NADP(+) = (6R)-5,10-methenyltetrahydrofolate + NADPH [RHEA:22812]
